Hyaluronan biosynthesis in Bos indicus x Bos taurus

Class: Glycan biosynthesis. Proteins placed by automatic annotation (unreviewed entries).

Member: hyaluronan synthase (EC 2.4.1.212). Genes: ENSBIXG00000017011.1 (A0A4W2EB18), ENSBIXG00000017009.1 (A0A4W2GZR3)
  N-acetyl-beta-D-glucosaminyl-(1->4)-[hyaluronan](n) + UDP-alpha-D-glucuronate = [hyaluronan](n+1) + UDP + H(+) [RHEA:12528]
  [hyaluronan](n) + UDP-N-acetyl-alpha-D-glucosamine = N-acetyl-beta-D-glucosaminyl-(1->4)-[hyaluronan](n) + UDP + H(+) [RHEA:20465]
